MapMan bin: Solute transport > channels
Species: Beta vulgaris
Database: MapMan bin assignment (PLAZA 5.0)
Identifier: 24.3
Parent bin: Solute transport
Child terms with annotated genes: Solute transport > channels > MIP family (26); Solute transport > channels > anion channel (SLAC) (5); Solute transport > channels > anion channel (QUAC/ALMT) (9); Solute transport > channels > copper cation channel (COPT) (2); Solute transport > channels > magnesium cation transporter (MMgT) (1); Solute transport > channels > calcium-dependent anion channel (Ca-ClC) (1); Solute transport > channels > MCU calcium uniporter complex (4); Solute transport > channels > fluoride anion export channel (FEX) (2); Solute transport > channels > mechanosensitive ion channel (Piezo) (1); Solute transport > channels > VIC superfamily (40); Solute transport > channels > CorA family (15); Solute transport > channels > AMT family (6); Solute transport > channels > mechanosensitive ion channel (MSL) (13); Solute transport > channels > mechanosensitive cation channel (MCA) (2); Solute transport > channels > calcium-permeable channel (OSCA) (8); Solute transport > channels > chloride anion channel (VCCN) (1); Solute transport > channels > ligand-gated cation channel (GLR) (13)

Solute transport > channels > MIP family (26):
EL10Ac6g14862, EL10Ac2g04801, EL10Ac9g21460, EL10Ac2g04033, EL10Ac6g14861, EL10Ac9g22046, EL10Ac3g05846, EL10Ac2g03450, EL10Ac7g16552, EL10Ac3g06394, EL10Ac5g11936, EL10Ac9g22220, EL10Ac5g12383, EL10Ac2g03644, EL10Ac1g00407, EL10Ac8g19874, EL10Ac9g22517, EL10Ac8g19468, EL10Ac9g22520, EL10Ac2g04477, EL10Ac2g04479, EL10Ac7g16680, EL10Ac3g07350, EL10Ac9g21370, EL10Ac1g00405,
EL10Ac7g15960

Solute transport > channels > anion channel (SLAC) (5):
EL10Ac1g00564, EL10Ac3g05378, EL10Ac5g12662, EL10Ac8g20090, EL10Ac9g22989

Solute transport > channels > anion channel (QUAC/ALMT) (9):
EL10Ac7g16301, EL10Ac3g05601, EL10Ac7g16299, EL10Ac1g00232, EL10Ac5g11431, EL10Ac7g16306, EL10Ac6g14445, EL10Ac5g12967, EL10Ac5g12172

Solute transport > channels > copper cation channel (COPT) (2):
EL10Ac8g19048, EL10Ac7g16092

Solute transport > channels > magnesium cation transporter (MMgT) (1):
EL10Ac1g00026

Solute transport > channels > calcium-dependent anion channel (Ca-ClC) (1):
EL10Ac9g21136

Solute transport > channels > MCU calcium uniporter complex (4):
EL10Ac2g04165, EL10Ac6g14888, EL10Ac7g18228, EL10Ac8g18797

Solute transport > channels > fluoride anion export channel (FEX) (2):
EL10Ac7g18243, EL10Ac1g00015

Solute transport > channels > mechanosensitive ion channel (Piezo) (1):
EL10Ac7g17191

Solute transport > channels > VIC superfamily (40):
EL10Ac5g12733, EL10Ac8g19717, EL10Ac3g05329, EL10Ac4g07596, EL10Ac1g00286, EL10Ac1g00059, EL10Ac9g22540, EL10Ac8g18857, EL10Ac9g22553, EL10Ac5g12053, EL10Ac4g09514, EL10Ac6g14066, EL10Ac2g04881, EL10Ac2g02420, EL10Ac8g20251, EL10Ac2g02579, EL10Ac2g03042, EL10Ac9g22856, EL10Ac2g02419, EL10Ac5g12055, EL10Ac9g22147, EL10Ac4g10234, EL10Ac6g14174, EL10Ac5g12231, EL10Ac8g18584,
EL10Ac9g22387, EL10Ac8g19773, EL10Ac5g11768, EL10Ac4g07595, EL10Ac9g22539, EL10Ac3g05684, EL10Ac1g00281, EL10Ac9g22834, EL10Ac4g08050, EL10Ac9g20767, EL10Ac7g17193, EL10Ac8g19684, EL10Ac2g03208, EL10Ac2g02578, EL10Ac5g12644

Solute transport > channels > CorA family (15):
EL10Ac2g02479 EL10Ac2g03597 EL10Ac2g03598 EL10Ac2g03599 EL10Ac2g03600 EL10Ac4g08479 EL10Ac4g09655 EL10Ac5g10458 EL10Ac6g15000 EL10Ac7g17032 EL10Ac8g19781 EL10Ac9g21044 EL10Ac9g22037 EL10Ac9g22123 EL10Ac9g22183

Solute transport > channels > AMT family (6):
EL10Ac3g06718, EL10Ac4g08944, EL10Ac4g09765, EL10Ac4g09769, EL10Ac7g16153, EL10Ac7g17717

Solute transport > channels > mechanosensitive ion channel (MSL) (13):
EL10Ac4g10289, EL10Ac8g19116, EL10Ac5g11961, EL10Ac1g01000, EL10Ac5g11960, EL10Ac4g09104, EL10Ac9g21327, EL10Ac1g00374, EL10Ac5g11955, EL10Ac2g03798, EL10Ac1g02061, EL10Ac6g15206, EL10Ac9g22048

Solute transport > channels > mechanosensitive cation channel (MCA) (2):
EL10Ac6g15160, EL10Ac1g02147

Solute transport > channels > calcium-permeable channel (OSCA) (8):
EL10Ac2g03020, EL10Ac5g11985, EL10Ac8g20119, EL10Ac7g17202, EL10Ac2g02932, EL10Ac6g13266, EL10Ac2g02841, EL10Ac8g19554

Solute transport > channels > chloride anion channel (VCCN) (1):
EL10Ac1g00428

Solute transport > channels > ligand-gated cation channel (GLR) (13):
EL10Ac9g21532, EL10Ac2g02430, EL10As2g23216, EL10Ac6g13603, EL10Ac6g15043, EL10Ac8g19828, EL10Ac9g20668, EL10Ac1g00508, EL10Ac6g13600, EL10Ac1g01903, EL10Ac5g12159, EL10Ac8g19827, EL10Ac3g05565
